A KEGG organism pathway
Organism: Hydrocarboniclastica marina (Prokaryotes > Bacteria > other Gammaproteobacteria > Hydrocarboniclastica)
Genes are placed on KEGG's reference pathway by orthology. The organism may not use every step.

Genes:
* soil367_00850: type III PLP-dependent enzyme [K01581; EC 4.1.1.17]
* petA (soil367_03800): ubiquinol-cytochrome c reductase iron-sulfur subunit [K00411; EC 7.1.1.8]

This pathway is Efferocytosis - Hydrocarboniclastica marina.
KEGG pathway hmi04148
Class: Cellular Processes > Transport and catabolism
